UMP biosynthesis via de novo pathway in Thalassarche chlororhynchos

Class: Pyrimidine metabolism. Proteins placed by automatic annotation (unreviewed entries).

Sub-pathway: orotate from (S)-dihydroorotate (quinone route)
Step 1 of 1: dihydroorotate dehydrogenase (quinone) (EC 1.3.5.2). Genes: Dhodh (THACHL_R07900, A0A7L3J115)
  (S)-dihydroorotate + a quinone = orotate + a quinol [RHEA:30187]

Sub-pathway: UMP from orotate
Step 2 of 2: orotidine-5'-phosphate decarboxylase (EC 4.1.1.23); orotate phosphoribosyltransferase (EC 2.4.2.10). Genes: Umps (THACHL_R06541, A0A7L3J7T7)
  orotidine 5'-phosphate + H(+) = UMP + CO2 [RHEA:11596]
  orotidine 5'-phosphate + diphosphate = orotate + 5-phospho-alpha-D-ribose 1-diphosphate [RHEA:10380]
